Pathway: Flagellar assembly - Janibacter limosus
KEGG pathway jli02040
Organism: Janibacter limosus (Prokaryotes > Bacteria > Actinomycetota > Janibacter)
Genes are placed on KEGG's reference pathway by orthology. The organism may not use every step.
Only part of this genome's gene assignments is listed here.
Class: Cellular Processes > Cell motility

Genes
EXU32_04635: transporter substrate-binding domain-containing protein [K02424]
